# Carbapenem biosynthesis - Olleya sp. Bg11-27
KEGG pathway oll00332
Organism: Olleya sp. Bg11-27 (Prokaryotes > Bacteria > Bacteroidota > Olleya)
The steps and any description are KEGG's general ones. This genome's genes are matched to them by orthology.
Class: Metabolism > Biosynthesis of other secondary metabolites

[Reactions]
* L-Glutamate => L-Glutamyl 5-phosphate. ATP + L-Glutamate <=> ADP + L-Glutamyl 5-phosphate (R00239, EC 2.7.2.11). Catalysed by glutamate 5-kinase: proB (CW732_06070).
* L-Glutamyl 5-phosphate => L-Glutamate 5-semialdehyde. L-Glutamate 5-semialdehyde + Orthophosphate + NADP+ <=> L-Glutamyl 5-phosphate + NADPH + H+ (R03313, EC 1.2.1.41). Catalysed by glutamate-5-semialdehyde dehydrogenase: CW732_06065.
